A KEGG organism pathway
Organism: Qipengyuania gelatinilytica (Prokaryotes > Bacteria > Alphaproteobacteria > Qipengyuania)
Projected from a reference pathway through KEGG orthologs, so not all of it need apply to this organism.

## Reactions
L-Methionine => S-Adenosyl-L-methionine. Orthophosphate + Diphosphate + S-Adenosyl-L-methionine <=> ATP + L-Methionine + H2O (R00177, EC 2.5.1.6). Catalysed by S-adenosylmethionine synthetase: metK (K3136_09775).
cis-beta-D-Glucosyl-2-hydroxycinnamate => cis-2-Hydroxycinnamate. cis-beta-D-Glucosyl-2-hydroxycinnamate + H2O <=> cis-2-Hydroxycinnamate + D-Glucose (R04998, EC 3.2.1.21). Catalysed by beta-glucosidase: K3136_05345, K3136_10845.
3-Dehydroshikimate => 3,5-Dehydroshikimate. 3-Dehydroshikimate + NADP+ <=> 3,5-Dehydroshikimate + NADPH + H+ (R12885, EC 1.1.1.25). Catalysed by shikimate dehydrogenase: K3136_08575.

This pathway is Biosynthesis of various plant secondary metabolites - Qipengyuania gelatinilytica.
KEGG pathway qge00999
Class: Metabolism > Biosynthesis of other secondary metabolites
